EMBL GEMs Clostridium uliginosum DSM 12992: Citric Acid Cycle
Organism: Clostridium uliginosum DSM 12992
7 reactions and 5 genes.
The model file names no subsystems; reactions are grouped by the subsystem or pathway that their identifiers have in BiGG, VMH, KEGG or MetaCyc, so a group may be only a fragment of its pathway.

- Citrate <-> Isocitrate in the cytosol. Aconitase (EC 4.2.1.3), encoded by WP_090089865.1.
- Cis-Aconitate + H2O <-> Isocitrate in the cytosol. Aconitase (half-reaction B, Isocitrate hydro-lyase) (EC 4.2.1.3), encoded by WP_090089865.1.
- Isocitrate + NADP+ <-> 2-Oxoglutarate + CO2 + NADPH in the cytosol. Isocitrate dehydrogenase (NADP) (EC 1.1.1.42), encoded by WP_090093213.1.
- Citrate <-> Cis-Aconitate + H2O in the cytosol. Aconitase (half-reaction A, Citrate hydro-lyase) (EC 4.2.1.3), encoded by WP_090089865.1.
- Fumarate + H2O <-> L-Malate in the cytosol. Fumarase (EC 4.2.1.2), encoded by WP_090090862.1 and WP_090090865.1.
- FADH2 + Fumarate -> FAD + Succinate in the cytosol. Succinate dehydrogenase (EC 1.3.5.1), encoded by WP_090087984.1.
- ATP + CoA + Succinate <-> ADP + Phosphate + Succinyl-CoA in the cytosol. Succinyl-CoA synthetase (ADP-forming) (EC 6.2.1.5), no gene assigned.